Pyruvate metabolism - Mycolicibacterium alvei
KEGG pathway malv00620
Organism: Mycolicibacterium alvei (Prokaryotes > Bacteria > Actinomycetota > Mycolicibacterium)
Genes are placed on KEGG's reference pathway by orthology. The organism may not use every step.
Class: Metabolism > Carbohydrate metabolism

Pyruvate oxidation, pyruvate => acetyl-CoA (module M00307, complete in this genome):
Step 1: Pyruvate + Thiamin diphosphate => 2-(alpha-Hydroxyethyl)thiamine diphosphate. Pyruvate + Thiamin diphosphate <=> 2-(alpha-Hydroxyethyl)thiamine diphosphate + CO2 (R00014, EC 1.2.4.1). Catalysed by pyruvate dehydrogenase E1 component: aceE (MALV_02320).
Step 2: 2-(alpha-Hydroxyethyl)thiamine diphosphate + Enzyme N6-(lipoyl)lysine <=> [Dihydrolipoyllysine-residue acetyltransferase] S-acetyldihydrolipoyllysine + Thiamin diphosphate (R03270, EC 1.2.4.1). Catalysed by pyruvate dehydrogenase E1 component: aceE.
Step 3: [Dihydrolipoyllysine-residue acetyltransferase] S-acetyldihydrolipoyllysine <=> Acetyl-CoA + Enzyme N6-(dihydrolipoyl)lysine. Acetyl-CoA + Enzyme N6-(dihydrolipoyl)lysine <=> CoA + [Dihydrolipoyllysine-residue acetyltransferase] S-acetyldihydrolipoyllysine (R02569, EC 2.3.1.12). Catalysed by pyruvate dehydrogenase E2 component (dihydrolipoyllysine-residue acetyltransferase): MALV_02720.
Alternative to steps 1-3: Pyruvate => Acetyl-CoA. Pyruvate + CoA + NAD+ <=> Acetyl-CoA + CO2 + NADH + H+ (R00209, EC 1.2.1.104). Catalysed by pyruvate dehydrogenase E1 component: aceE; dihydrolipoyl dehydrogenase: lpdA (MALV_27780), MALV_28190; pyruvate dehydrogenase E2 component (dihydrolipoyllysine-residue acetyltransferase): MALV_02720. Alternatively: 2 Reduced ferredoxin + Acetyl-CoA + CO2 + 2 H+ <=> 2 Oxidized ferredoxin + Pyruvate + CoA (R01196, EC 1.2.7.11). Catalysed by 2-oxoglutarate/2-oxoacid ferredoxin oxidoreductase subunit alpha: MALV_54760; 2-oxoglutarate/2-oxoacid ferredoxin oxidoreductase subunit beta: orB (MALV_54770).
Step 4: Enzyme N6-(dihydrolipoyl)lysine <=> Enzyme N6-(lipoyl)lysine. Enzyme N6-(dihydrolipoyl)lysine + NAD+ <=> Enzyme N6-(lipoyl)lysine + NADH + H+ (R07618, EC 1.8.1.4). Catalysed by dihydrolipoyl dehydrogenase: lpdA, MALV_28190.

Phosphate acetyltransferase-acetate kinase pathway, acetyl-CoA => acetate (module M00579, complete in this genome):
Step 1: Acetyl-CoA <=> Acetyl phosphate. Acetyl-CoA + Orthophosphate <=> CoA + Acetyl phosphate (R00230, EC 2.3.1.8). Catalysed by phosphate acetyltransferase: pta (MALV_29780).
Step 2: Acetyl phosphate <=> Acetate. ATP + Acetate <=> ADP + Acetyl phosphate (R00315, EC 2.7.2.1). Catalysed by acetate kinase: ackA (MALV_29770).

Further reactions:
Phosphoenolpyruvate => Oxaloacetate. Orthophosphate + Oxaloacetate <=> H2O + Phosphoenolpyruvate + CO2 (R00345, EC 4.1.1.31). Catalysed by phosphoenolpyruvate carboxylase: ppc (MALV_10410).
Phosphoenolpyruvate => Pyruvate. ATP + Pyruvate <=> ADP + Phosphoenolpyruvate (R00200, EC 2.7.1.40). Catalysed by pyruvate kinase: pyk (MALV_09140).
Acetyl phosphate => Acetate. Acetyl phosphate + H2O <=> Acetate + Orthophosphate (R00317, EC 3.6.1.7). Catalysed by acylphosphatase: acyP (MALV_15370).
Acetate <=> Acetyl adenylate. ATP + Acetate <=> Diphosphate + Acetyl adenylate (R00316, EC 6.2.1.1). Catalysed by acetyl-CoA synthetase: MALV_41060, MALV_45230.
Acetyl adenylate <=> Acetyl-CoA. Acetyl adenylate + CoA <=> AMP + Acetyl-CoA (R00236, EC 6.2.1.1). Catalysed by acetyl-CoA synthetase: MALV_41060, MALV_45230.
Acetyl-CoA => Acetoacetyl-CoA. 2 Acetyl-CoA <=> CoA + Acetoacetyl-CoA (R00238, EC 2.3.1.9). Catalysed by acetyl-CoA C-acetyltransferase: MALV_06380, MALV_17240, MALV_22060, MALV_32640, MALV_36110, MALV_40310, MALV_42470, MALV_42580, MALV_42980, MALV_44620, MALV_46160, MALV_48100, MALV_51230.
Acetyl-CoA => (S)-Malate. (S)-Malate + CoA <=> Acetyl-CoA + H2O + Glyoxylate (R00472, EC 2.3.3.9). Catalysed by malate synthase: glcB (MALV_06090).
(S)-Malate <=> Pyruvate. (S)-Malate + NAD+ <=> Pyruvate + CO2 + NADH + H+ (R00214, EC 1.1.1.38). Catalysed by malate dehydrogenase (oxaloacetate-decarboxylating): MALV_50000.
Pyruvate => Oxaloacetate. ATP + Pyruvate + HCO3- <=> ADP + Orthophosphate + Oxaloacetate (R00344, EC 6.4.1.1). Catalysed by pyruvate carboxylase: pyc_1 (MALV_15460), pyc_2 (MALV_54280).
Pyruvate => Acetate. Pyruvate + Ubiquinone + H2O <=> Acetate + Ubiquinol + CO2 (R03145, EC 1.2.5.1). Catalysed by pyruvate dehydrogenase (quinone): MALV_19740.
Acetyl-CoA => Malonyl-CoA. ATP + Acetyl-CoA + HCO3- <=> ADP + Orthophosphate + Malonyl-CoA (R00742, EC 6.4.1.2). Catalysed by acetyl-CoA carboxylase biotin carboxyl carrier protein: MALV_19120; acetyl-CoA/propionyl-CoA/long-chain acyl-CoA carboxylase, biotin carboxylase, biotin carboxyl carrier protein: bccA (MALV_19970); acetyl-CoA/propionyl-CoA carboxylase carboxyl transferase subunit: MALV_02260.
Acetyl-CoA => alpha-Isopropylmalate. alpha-Isopropylmalate + CoA <=> Acetyl-CoA + 3-Methyl-2-oxobutanoic acid + H2O (R01213, EC 2.3.3.13). Catalysed by 2-isopropylmalate synthase: leuA (MALV_39730).
Phosphoenolpyruvate => Pyruvate. Nucleoside triphosphate + Pyruvate <=> NDP + Phosphoenolpyruvate (R02320, EC 2.7.1.40). Catalysed by pyruvate kinase: pyk.
Oxaloacetate <=> Phosphoenolpyruvate. GTP + Oxaloacetate <=> GDP + Phosphoenolpyruvate + CO2 (R00431, EC 4.1.1.32). Catalysed by phosphoenolpyruvate carboxykinase (GTP): pckG (MALV_33280).
Oxaloacetate <=> Phosphoenolpyruvate. ITP + Oxaloacetate <=> IDP + Phosphoenolpyruvate + CO2 (R00726, EC 4.1.1.32). Catalysed by phosphoenolpyruvate carboxykinase (GTP): pckG.
(S)-Malate <=> Fumarate. (S)-Malate <=> Fumarate + H2O (R01082, EC 4.2.1.2). Catalysed by fumarate hydratase, class II: fumC (MALV_48420).
(S)-Malate <=> Oxaloacetate. (S)-Malate + FAD <=> Oxaloacetate + FADH2 (R01257, EC 1.1.5.4). Catalysed by malate dehydrogenase (quinone): mqo (MALV_14010).
(S)-Lactate => Pyruvate. (S)-Lactate + 2 Ferricytochrome c <=> Pyruvate + 2 Ferrocytochrome c + 2 H+ (R00196, EC 1.1.2.3). Catalysed by L-lactate dehydrogenase (cytochrome): lldD3 (MALV_14520).
(S)-Lactate => Acetate. (S)-Lactate + Oxygen <=> Acetate + CO2 + H2O (R00319, EC 1.13.12.4). Catalysed by lactate 2-monooxygenase: MALV_14880.
Ethanol <=> Acetaldehyde. Ethanol + NADP+ <=> Acetaldehyde + NADPH + H+ (R00746, EC 1.1.1.2). Catalysed by alcohol dehydrogenase (NADP+): adhC2 (MALV_16300).
Acetaldehyde <=> Acetyl-CoA. Acetaldehyde + CoA + NAD+ <=> Acetyl-CoA + NADH + H+ (R00228, EC 1.2.1.10). Catalysed by acetaldehyde dehydrogenase: mhpF (MALV_42710).
Acetaldehyde <=> Acetate. Acetaldehyde + NAD+ + H2O <=> Acetate + NADH + H+ (R00710, EC 1.2.1.3). Catalysed by aldehyde dehydrogenase (NAD+): MALV_14610, MALV_16030, MALV_16870, MALV_21150, MALV_21990, MALV_29400, MALV_32880, MALV_33030, MALV_35650, MALV_43600, MALV_53310, MALV_53440.
Acetaldehyde <=> Acetate. Acetaldehyde + NADP+ + H2O <=> Acetate + NADPH + H+ (R00711, EC 1.2.1.-). Catalysed by aldehyde dehydrogenase: MALV_23330.
Ethanol <=> Acetaldehyde. Ethanol + NAD+ <=> Acetaldehyde + NADH + H+ (R00754, EC 1.1.1.1). Catalysed by alcohol dehydrogenase: MALV_07430, MALV_40300; S-(hydroxymethyl)glutathione dehydrogenase / alcohol dehydrogenase: MALV_33690, MALV_43530; alcohol dehydrogenase, propanol-preferring: MALV_06330, MALV_23320.
(R)-S-Lactoylglutathione => (R)-Lactate. (R)-S-Lactoylglutathione + H2O <=> Glutathione + (R)-Lactate (R01736, EC 3.1.2.6). Catalysed by hydroxyacylglutathione hydrolase: MALV_00690, MALV_11550, MALV_11990.

Compounds on the reference map, across all species:
Pyruvate; Acetyl-CoA; Acetate; Oxaloacetate; Succinate; Formate; Thiamin diphosphate; Phosphoenolpyruvate; Malonyl-CoA; Acetaldehyde; Fumarate; (S)-Malate; (S)-Lactate; Acetyl phosphate; (R)-Lactate; Acetoacetyl-CoA; (S)-Lactaldehyde; Ethanol; Methylglyoxal; (R)-Lactaldehyde; (R)-2-Hydroxybutane-1,2,4-tricarboxylate; (R)-2-Ethylmalate; alpha-Isopropylmalate; Acetylenedicarboxylate; (R)-S-Lactoylglutathione; 2-Hydroxyethylenedicarboxylate; 2-(alpha-Hydroxyethyl)thiamine diphosphate; Acetyl adenylate; 2-Propylmalate; Enzyme N6-(lipoyl)lysine; Enzyme N6-(dihydrolipoyl)lysine; [Dihydrolipoyllysine-residue acetyltransferase] S-acetyldihydrolipoyllysine

Modules complete in this genome:
Phosphate acetyltransferase-acetate kinase pathway, acetyl-CoA => acetate (M00579)
Pyruvate oxidation, pyruvate => acetyl-CoA (M00307)

Related pathways:
Glycolysis / Gluconeogenesis; Citrate cycle (TCA cycle); Fatty acid biosynthesis; Alanine, aspartate and glutamate metabolism; Glycine, serine and threonine metabolism; Valine, leucine and isoleucine biosynthesis; Lysine biosynthesis; Glyoxylate and dicarboxylate metabolism; Propanoate metabolism; Butanoate metabolism; Nicotinate and nicotinamide metabolism; Biosynthesis of enediyne antibiotics
